Long day regulated expression of florigens

Organism: Oryza rufipogon
Source: Plant Reactome R-ORU-8934036; GO: inflorescence development (GO:0010229)

Inferred computationally, by protein orthology, from the curated rice pathway; names of forms and residue numbers follow that pathway's proteins.

Parent pathway: Inflorescence development

Steps (the source gives no order; links and order are inferred where one step's product is used by another):

Step 1. Expression of PhyB under long day photoperiod
Outputs: ORUFI03G15400
Takes place in: nucleoplasm
Positive regulators: Long day Photoperiod
Leads to: step 2, step 4

Step 2. Expression of Hd1 under long day photoperiod
Outputs: ORUFI06G11190
Takes place in: nucleoplasm
Positive regulators: phospho-ORUFI07G28400
Negative regulators: ORUFI03G15400 | HDR1:OSK4 | ORUFI02G35620 | Hd1:Ghd7
Where:
  HDR1:OSK4 = complex of ORUFI02G37170, ORUFI08G20740
  phospho-ORUFI07G28400: with phosphorylated residue
  Hd1:Ghd7 = complex of ORUFI07G09550, ORUFI06G11190
Leads to: step 3

Step 3. Formation of OsHAPL1:DTH8:Hd1 regulatory complex
ORUFI03G11670 + ORUFI06G11190 + ORUFI05G22600 -> OsHAPL1:DTH8:Hd1
Takes place in: nucleoplasm
Where:
  OsHAPL1:DTH8:Hd1 = complex of ORUFI03G11670, ORUFI06G11190, ORUFI05G22600
Leads to: step 16

Step 4. Expression of COL13
Outputs: ORUFI07G26530
Takes place in: nucleoplasm
Positive regulators: ORUFI03G15400

Step 5. Formation of Ehd1 and TRX1 complex
ORUFI08G00420 + ORUFI09G01680 -> Ehd3:Trx1
Takes place in: nucleoplasm
Where:
  Ehd3:Trx1 = complex of ORUFI08G00420, ORUFI09G01680
Leads to: step 6

Step 6. Expression of Ghd7 under long day photoperiod
Outputs: ORUFI07G09550
Takes place in: nucleoplasm
Positive regulators: Hd1:Ghd7
Negative regulators: Ehd3:Trx1
Leads to: step 7, step 9

Step 7. Expression of RFT1 under long day photoperiod
Outputs: ORUFI06G03830
Takes place in: nucleoplasm
Negative regulators: ORUFI07G09550 | ORUFI03G03680
Leads to: step 8

Step 8. Expression of MADS15 under long day photoperiod
Outputs: ORUFI07G00610
Takes place in: nucleoplasm
Positive regulators: ORUFI06G03830

Step 9. Phosphorylation of Ghd7
ATP + ORUFI07G09550 -> ADP + phospho-ORUFI07G09550
Takes place in: nucleoplasm
Catalyst: ORUFI03G38670, protein serine/threonine kinase activity (EC 2.7.11.-)
Where:
  phospho-ORUFI07G09550: with phosphorylated residue
Leads to: step 16

Step 10. Expression of COL4
Outputs: ORUFI02G25130
Takes place in: nucleoplasm
Leads to: step 11

Step 11. Expression of IDS1
Outputs: ORUFI03G40640
Takes place in: nucleoplasm
Positive regulators: ORUFI02G25130
Negative regulators: ORUFI05G30300
Leads to: step 16

Step 12. Expression of MADS50 under long day photoperoid
Outputs: ORUFI03G01510
Takes place in: nucleoplasm
Positive regulators: ORUFI04G25610
Leads to: step 14

Step 13. Formation of EMF2B and VIL2 complex
ORUFI09G05350 + ORUFI12G15930 -> EMF2B:VIL2
Takes place in: nucleoplasm
Where:
  EMF2B:VIL2 = complex of ORUFI09G05350, ORUFI12G15930
Leads to: step 14

Step 14. Expression of LFL1 under long day photoperiod
Outputs: ORUFI01G31760
Takes place in: nucleoplasm
Positive regulators: ORUFI10G17990
Negative regulators: ORUFI03G01510 | EMF2B:VIL2
Leads to: step 16

Step 15. Formation of WDR5 and TRX1 complex
ORUFI09G01680 + ORUFI03G33930 -> WDR5:Trx1
Takes place in: nucleoplasm
Where:
  WDR5:Trx1 = complex of ORUFI09G01680, ORUFI03G33930
Leads to: step 16

Step 16. Expression of Ehd1 under long day photoperiod
Outputs: ORUFI10G13160
Takes place in: nucleoplasm
Positive regulators: ORUFI08G00420 | WDR5:Trx1
Negative regulators: ORUFI01G31760 | ORUFI03G11670 | ORUFI10G17990 | phospho-ORUFI07G09550 | OsHAPL1:DTH8:Hd1 | ORUFI06G11210 | phospho-ORUFI07G28400 | ORUFI03G40640

Step 17. Expression of MADS14 under long day photoperiod
Outputs: ORUFI03G35930
Takes place in: nucleoplasm

Step 18. Expression of GI
Outputs: ORUFI01G05750
Takes place in: nucleoplasm
Positive regulators: ORUFI05G30300
Follows, from another pathway: Circadian rhythm

Genes (30): ORUFI01G05750, ORUFI01G31760, ORUFI02G25130, ORUFI02G35620, ORUFI02G37170, ORUFI03G01510, ORUFI03G03680, ORUFI03G11670, ORUFI03G15400, ORUFI03G33930, ORUFI03G35930, ORUFI03G38670, ORUFI03G40640, ORUFI04G25610, ORUFI05G22600, ORUFI05G30300, ORUFI06G03830, ORUFI06G11190, ORUFI06G11210, ORUFI07G00610, ORUFI07G09550, ORUFI07G26530, ORUFI07G28400, ORUFI08G00420, ORUFI08G20740, ORUFI09G01680, ORUFI09G05350, ORUFI10G13160, ORUFI10G17990, ORUFI12G15930